D-Alanine metabolism in unclassified Gemmiger (metagenomic species pangenome msp_0456)
Subsystem of Gut microbiome atlas model msp_0456, a genome-scale metabolic model of unclassified Gemmiger (metagenomic species pangenome msp_0456). It holds 3 reactions.
The model file names no subsystems; reactions are grouped by the subsystem or pathway that their identifiers have in BiGG, VMH, KEGG or MetaCyc, so a group may be only a fragment of its pathway.

1. L-Alanine racemase, EC 5.1.1.1
   L-Alanine <-> D-Alanine  (cytosol)

2. D-Alanine:2-oxoglutarate aminotransferase, EC 2.6.1.21
   2-Oxoglutarate + D-Alanine <-> Pyruvate + D-Glutamate  (cytosol)

3. D-AlanineD-Alanine ligase (ADP-forming), EC 6.3.2.4
   ATP + 2 D-Alanine -> ADP + Phosphate + H+ + Ala-Ala  (cytosol)